Histidine biosynthesis in Thermocrinis albus DSM 14484

Genome GCF_000025605.1 (Aquificota); 10 of 11 orthologous groups present.

- PrsA, Phosphoribosylpyrophosphate synthetase (COG0462; EC 2.7.6.1): THAL_RS01060 (WP_012991258.1, 309 aa)
- HisG, ATP phosphoribosyltransferase (COG0040; EC 2.4.2.17): THAL_RS02230 (WP_012991490.1, 203 aa)
- HisI2, Phosphoribosyl-ATP pyrophosphohydrolase (COG0140; EC 3.6.1.31): THAL_RS07700 (WP_012992549.1, 215 aa)
- HisI1, Phosphoribosyl-AMP cyclohydrolase (COG0139; EC 3.5.4.19): THAL_RS07700 (WP_012992549.1, 215 aa)
- HisA, Phosphoribosylformimino-5-aminoimidazole carboxamide ribonucleotide (ProFAR) isomerase (COG0106; EC 5.3.1.16): THAL_RS04955 (WP_041434102.1, 234 aa)
- HisF, Imidazole glycerol-phosphate, synthase subunit (COG0107; EC 4.3.2.10): THAL_RS04100 (WP_012991849.1, 256 aa)
- HisH, Imidazole glycerol-phosphate synthase, glutamine amidotransferase subunit (COG0118; EC 4.3.2.10): THAL_RS05215 (WP_012992061.1, 204 aa)
- HisB2, Imidazole glycerol-phosphate dehydratase (COG0131; EC 4.2.1.19): THAL_RS01500 (WP_012991345.1, 193 aa)
- HIS2, Histidinol phosphatase, PHP family (COG1387; EC 3.1.3.15): THAL_RS08070 (WP_012992623.1, 574 aa)
- HisD, Histidinol dehydrogenase (COG0141; EC 1.1.1.23): THAL_RS07370 (WP_012992485.1, 427 aa)
Not found in this genome: HisB1/GmhB (COG0241)
